# Cell cycle organisation > mitosis and meiosis > meiotic recombination > meiotic exit > meiotic exit regulator (MS5/TDM1)

Organism: Vaccinium macrocarpon
Source: MapMan bin assignment (PLAZA 5.0)

Genes assigned to this bin (1):
- vmacro22148

Identifier: 13.3.5.6.1
Parent bin: Cell cycle organisation > mitosis and meiosis > meiotic recombination > meiotic exit
